Organism: Mus musculus (translated from human by orthology)
Evidence: text mining, prediction, high-throughput screens or automatic expansion of pathway diagrams; not curated as such by hand

Text-mined or predicted regulation:
1. Transcription factors without a cited paper, each regulates transcription of [this gene product]: Cebpa, Ctcf, E2f1, Foxa1, Gata3, Prdm14, Sox2 [PAZAR, DoRothEA confidence D]; Fos [JASPAR, PAZAR, DoRothEA confidence C]; Rfx5 [ReMap, DoRothEA confidence D]; Stat1 [HOCOMOCO, PAZAR, DoRothEA confidence C]

Target: Ca13
Identifier: Q9D6N1
Protein name: Carbonic anhydrase 13